# Cell cycle organisation > cytokinesis > endoplasmic reticulum (ER) reorganisation > regulatory E3 ubiquitin protein ligase (LUNAPARK)

Organism: Oryza sativa ssp. japonica
Source: MapMan bin assignment (PLAZA 5.0)

Genes assigned to this bin (3):
- LOC4330055 (uncharacterized protein At2g24330)
- LOC4337370 (uncharacterized protein At2g24330)
- Os02g0830300

Identifier: 13.4.5.3
Parent bin: Cell cycle organisation > cytokinesis > endoplasmic reticulum (ER) reorganisation
